UDP-alpha-D-glucuronate biosynthesis in Marinisporobacter balticus

Class: Nucleotide-sugar biosynthesis. Proteins placed by automatic annotation (unreviewed entries).

Sub-pathway: UDP-alpha-D-glucuronate from UDP-alpha-D-glucose
Step 1 of 1: UDP-glucose 6-dehydrogenase (EC 1.1.1.22). Genes: EV214_12322 (A0A4R2KDL5)
  UDP-alpha-D-glucose + 2 NAD(+) + H2O = UDP-alpha-D-glucuronate + 2 NADH + 3 H(+) [RHEA:23596]
